A KEGG organism pathway
Organism: Achromobacter aegrifaciens (Prokaryotes > Bacteria > Betaproteobacteria > Achromobacter)
Projected from a reference pathway through KEGG orthologs, so not all of it need apply to this organism.

## Reaction sequence 1
Step 1: Phosphoenolpyruvate + CO2 => Oxaloacetate. Orthophosphate + Oxaloacetate <=> H2O + Phosphoenolpyruvate + CO2 (R00345, EC 4.1.1.31). Catalysed by phosphoenolpyruvate carboxylase: ppc (RA224_29575).
Step 2: Oxaloacetate => (S)-Malate. (S)-Malate + NAD+ <=> Oxaloacetate + NADH + H+ (R00342, EC 1.1.1.37). Catalysed by malate dehydrogenase: RA224_24700.

## Reaction sequence 2 (genes listed for only part of it)
Step 1: CO2 + D-Ribulose 1,5-bisphosphate => 3-Phospho-D-glycerate. Reaction R00024. No gene is listed for this step.
Step 2: 3-Phospho-D-glycerate => 3-Phospho-D-glyceroyl phosphate. ATP + 3-Phospho-D-glycerate <=> ADP + 3-Phospho-D-glyceroyl phosphate (R01512, EC 2.7.2.3). Catalysed by phosphoglycerate kinase: RA224_07055.
Step 3: 3-Phospho-D-glyceroyl phosphate => D-Glyceraldehyde 3-phosphate. D-Glyceraldehyde 3-phosphate + Orthophosphate + NAD+ <=> 3-Phospho-D-glyceroyl phosphate + NADH + H+ (R01061, EC 1.2.1.12). Catalysed by glyceraldehyde 3-phosphate dehydrogenase (phosphorylating): gap (RA224_07050).
Step 4: D-Glyceraldehyde 3-phosphate <=> Glycerone phosphate (R01015, EC 5.3.1.1). Catalysed by triosephosphate isomerase (TIM): tpiA (RA224_26480).
Step 5: D-Glyceraldehyde 3-phosphate + Glycerone phosphate => D-Fructose 1,6-bisphosphate. D-Fructose 1,6-bisphosphate <=> Glycerone phosphate + D-Glyceraldehyde 3-phosphate (R01068, EC 4.1.2.13). Catalysed by fructose-bisphosphate aldolase, class II: fba (RA224_07305).
Step 6: D-Fructose 1,6-bisphosphate => D-Fructose 6-phosphate. D-Fructose 1,6-bisphosphate + H2O <=> D-Fructose 6-phosphate + Orthophosphate (R00762, EC 3.1.3.11). Catalysed by fructose-1,6-bisphosphatase I: RA224_23315.
Step 7: D-Fructose 6-phosphate + D-Glyceraldehyde 3-phosphate <=> D-Erythrose 4-phosphate + D-Xylulose 5-phosphate (R01067, EC 2.2.1.1). Catalysed by transketolase: tkt (RA224_07045), RA224_08040, RA224_08045.
Step 8: D-Erythrose 4-phosphate + Glycerone phosphate => Sedoheptulose 1,7-bisphosphate. Sedoheptulose 1,7-bisphosphate <=> Glycerone phosphate + D-Erythrose 4-phosphate (R01829, EC 4.1.2.13). Catalysed by fructose-bisphosphate aldolase, class II: fba.
Step 9: From the product of step 7: D-Erythrose 4-phosphate + D-Fructose 6-phosphate => Sedoheptulose 7-phosphate + D-Glyceraldehyde 3-phosphate. Sedoheptulose 7-phosphate + D-Glyceraldehyde 3-phosphate <=> D-Erythrose 4-phosphate + D-Fructose 6-phosphate (R08575, EC 2.2.1.2). Catalysed by transaldolase: tal (RA224_07600).
Step 10: From the product of step 8: Sedoheptulose 1,7-bisphosphate => Sedoheptulose 7-phosphate. Reaction R01845. No gene is listed for this step.
Step 11: Sedoheptulose 7-phosphate + D-Glyceraldehyde 3-phosphate <=> D-Ribose 5-phosphate + D-Xylulose 5-phosphate (R01641, EC 2.2.1.1). Catalysed by transketolase: tkt, RA224_08040, RA224_08045.
Step 12: D-Ribose 5-phosphate <=> D-Ribulose 5-phosphate (R01056, EC 5.3.1.6). Catalysed by ribose 5-phosphate isomerase A: rpiA (RA224_22800); ribose 5-phosphate isomerase B: rpiB (RA224_26105).
Step 13: From the product of step 11: D-Xylulose 5-phosphate => D-Ribulose 5-phosphate. D-Ribulose 5-phosphate <=> D-Xylulose 5-phosphate (R01529, EC 5.1.3.1). Catalysed by ribulose-phosphate 3-epimerase: rpe (RA224_01710).
Step 14: D-Ribulose 5-phosphate => D-Ribulose 1,5-bisphosphate. Reaction R01523. No gene is listed for this step.

## Further reactions
- (S)-Malate <=> Pyruvate + CO2. (S)-Malate + NADP+ <=> Pyruvate + CO2 + NADPH + H+ (R00216, EC 1.1.1.40). Catalysed by malate dehydrogenase (oxaloacetate-decarboxylating)(NADP+): RA224_06210, RA224_07025, RA224_24650.

The pathway described above: Carbon fixation in photosynthetic organisms - Achromobacter aegrifaciens
KEGG pathway aaeg00710
Class: Metabolism > Energy metabolism

## Modules complete in this genome
- CAM (Crassulacean acid metabolism), dark (M00168)
